Bacterial chemotaxis - Desulfatibacillum aliphaticivorans
KEGG pathway dal02030
Organism: Desulfatibacillum aliphaticivorans (Prokaryotes > Bacteria > Thermodesulfobacteriota > Desulfatibacillum)
The steps and any description are KEGG's general ones. This genome's genes are matched to them by orthology.
Class: Cellular Processes > Cell motility

Chemotaxis is the process by which cells sense chemical gradients in their environment and then move towards more favorable conditions. In chemotaxis, events at the receptors control autophosphorylation of the CheA histidine kinase, and the phosphohistidine is the substrate for the response regulator CheY, which catalyzes the transfer of the phosphoryl group to a conserved aspartate. The resulting CheY-P can interact with the switch mechanism in the motor. This interaction causes a change in behavior, such as in direction or speed of rotation of flagella.

Interactions and regulation (reference wiring, genes placed by orthology)
Dalk_0656 [cheA] group (Dalk_0656 [cheA], Dalk_3929 [cheA], Dalk_4483 [cheA], Dalk_4666 [cheA]) activates Dalk_0654 [cheY] group (Dalk_0654 [cheY], Dalk_0659 [cheY], Dalk_2353 [cheY], Dalk_3920 [cheY], Dalk_3922 [cheY], Dalk_4482 [cheY]) and Dalk_0655 [cheB] group (Dalk_0655 [cheB], Dalk_3924 [cheB], Dalk_4489 [cheB], Dalk_4665 [cheB], Dalk_0896 [cheBR], Dalk_5101 [cheBR]) by phosphorylation.
Dalk_0655 [cheB] group activates and inhibits Dalk_0094 [mcp] group (Dalk_0094 [mcp], Dalk_0474 [mcp], Dalk_0574 [mcp], Dalk_0779 [mcp], Dalk_0940 [mcp], Dalk_1078 [mcp], Dalk_1135 [mcp], Dalk_1166 [mcp], Dalk_2351 [mcp], Dalk_3926 [mcp], Dalk_3927 [mcp], Dalk_4485 [mcp], Dalk_4960 [mcp]) by demethylation.
Dalk_0094 [mcp] group activates the complex of Dalk_2352 [cheW] group (Dalk_2352 [cheW], Dalk_3928 [cheW], Dalk_4486 [cheW], Dalk_4668 [cheW], Dalk_4670 [cheW]) + Dalk_0656 [cheA] group.
Dalk_0654 [cheY] group acts indirectly on the complex of Dalk_1009 [fliN] + Dalk_1010 [fliM] + Dalk_0668 [fliG].
The complex of Dalk_1009 [fliN] + Dalk_1010 [fliM] + Dalk_0668 [fliG] acts indirectly on the complex of Dalk_1014 [motA] + Dalk_1012 [motB]/Dalk_1013 [motB].
Dalk_0620 [cheD] group (Dalk_0620 [cheD], Dalk_0652 [cheD], Dalk_3923 [cheD], Dalk_4268 [cheD], Dalk_4488 [cheD]) activates Dalk_0094 [mcp] group.
Dalk_0657 [cheR] group (Dalk_0657 [cheR], Dalk_1591 [cheR], Dalk_3181 [cheR], Dalk_3925 [cheR], Dalk_4487 [cheR], Dalk_4669 [cheR], Dalk_0896 [cheBR], Dalk_5101 [cheBR]) activates and inhibits Dalk_0094 [mcp] group by methylation.
Dalk_5290 [cheZ] inhibits Dalk_0654 [cheY] group by dephosphorylation.
Dalk_0295 [cheX] inhibits Dalk_0654 [cheY] group by dephosphorylation.
Dalk_1009 [fliN] inhibits Dalk_0654 [cheY] group by dephosphorylation.

Genes
Dalk_0094: Protein with methyl-accepting chemotaxis protein (MCP) signaling domain [K03406]
Dalk_0474: Putative methyl-accepting chemotaxis sensory transducer with Cache sensor and HAMP domain [K03406]
Dalk_0574: Methyl-accepting chemotaxis sensory transducer [K03406]
Dalk_0779: Methyl-accepting chemotaxis sensory transducer [K03406]
Dalk_0940: Methyl-accepting chemotaxis sensory transducer [K03406]
Dalk_1078: Methyl-accepting chemotaxis sensory transducer [K03406]
Dalk_1135: Protein with methyl-accepting chemotaxis protein (MCP) signaling domain [K03406]
Dalk_1166: Methyl-accepting chemotaxis sensory transducer [K03406]
Dalk_2351: Protein with methyl-accepting chemotaxis protein (MCP) signaling domain [K03406]
Dalk_3926: Putative methyl-accepting chemotaxis sensory transducer with Cache sensor and HAMP domain [K03406]
Dalk_3927: Methyl-accepting chemotaxis sensory transducer [K03406]
Dalk_4485: Putative methyl-accepting chemotaxis sensory transducer with Pas/Pac sensor [K03406]
Dalk_4960: Methyl-accepting chemotaxis sensory transducer [K03406]
Dalk_0656: CheA signal transduction histidine kinase [K03407; EC 2.7.13.3]
Dalk_3929: CheA signal transduction histidine kinase [K03407; EC 2.7.13.3]
Dalk_4483: CheA signal transduction histidine kinase [K03407; EC 2.7.13.3]
Dalk_4666: CheA signal transduction histidine kinase [K03407; EC 2.7.13.3]
Dalk_2352: Receptor-coupling factor, CheW [K03408]
Dalk_3928: Receptor-coupling factor, CheW [K03408]
Dalk_4486: Receptor-coupling factor, CheW [K03408]
Dalk_4668: Receptor-coupling factor, CheW [K03408]
Dalk_4670: Receptor-coupling factor, CheW [K03408]
Dalk_0654: Response regulator receiver domain protein (CheY-like) [K03413]
Dalk_0659: Response regulator receiver domain protein (CheY-like) [K03413]
Dalk_2353: Response regulator receiver domain protein (CheY-like) [K03413]
Dalk_3920: Response regulator receiver domain protein (CheY-like) [K03413]
Dalk_3922: Protein with response regulator receiver domain [K03413]
Dalk_4482: Response regulator receiver domain protein (CheY-like) [K03413]
Dalk_5290: Enhancer of CheY-P dephosphorylation [K03414]
Dalk_0295: Inhibitor CheX (inhibitor of MCP methylation protein CheC) [K03409]
Dalk_0655: Response regulator receiver modulated CheB methylesterase [K03412; EC 3.1.1.61, 3.5.1.44]
Dalk_3924: Response regulator receiver modulated CheB methylesterase [K03412; EC 3.1.1.61, 3.5.1.44]
Dalk_4489: Response regulator receiver modulated CheB methylesterase [K03412; EC 3.1.1.61, 3.5.1.44]
Dalk_4665: Response regulator receiver modulated CheB methylesterase [K03412; EC 3.1.1.61, 3.5.1.44]
Dalk_0896: MCP methyltransferase/methylesterase CheR/CheB with PAS/PAC sensor [K13924; EC 2.1.1.80, 3.1.1.61]
Dalk_5101: MCP methyltransferase/methylesterase CheR/CheB with PAS/PAC sensor [K13924; EC 2.1.1.80, 3.1.1.61]
Dalk_0620: Chemotaxis protein, CheD [K03411; EC 3.5.1.44]
Dalk_0652: Chemotaxis protein, CheD [K03411; EC 3.5.1.44]
Dalk_3923: Chemotaxis protein, CheD [K03411; EC 3.5.1.44]
Dalk_4268: Chemotaxis protein, CheD [K03411; EC 3.5.1.44]
Dalk_4488: Chemotaxis protein, CheD [K03411; EC 3.5.1.44]
Dalk_0657: MCP methyltransferase (CheR-type) [K00575; EC 2.1.1.80]
Dalk_1591: MCP methyltransferase (CheR-type) [K00575; EC 2.1.1.80]
Dalk_3181: MCP methyltransferase (CheR-type) [K00575; EC 2.1.1.80]
Dalk_3925: MCP methyltransferase (CheR-type) [K00575; EC 2.1.1.80]
Dalk_4487: MCP methyltransferase (CheR-type) [K00575; EC 2.1.1.80]
Dalk_4669: MCP methyltransferase (CheR-type) [K00575; EC 2.1.1.80]
Dalk_0668: Flagellar motor switch protein FliG [K02410]
Dalk_1010: Flagellar motor switch protein FliM [K02416]
Dalk_1009: Flagellar motor switch protein FliN [K02417]
Dalk_1014: Chemotaxis protein MotA [K02556]
Dalk_1012: OmpA/MotB domain-containing protein [K02557]
Dalk_1013: OmpA/MotB domain-containing protein [K02557]
